Organism: Glycine max
Source: MapMan bin assignment (PLAZA 5.0)

Subcomplex (4):
LOC100778678 LOC100804379 LOC100811664 LOC100816916

NSE1-NSE3-NSE4 subcomplex (6):
LOC100781485, LOC100792117, LOC100798069, LOC100803479, LOC100813502, LOC100817716

NSE5-NSE6 subcomplex (4):
LOC100800997, LOC100804513, LOC100799607, LOC732620

MapMan bin: DNA damage response > homologous recombination repair (HR) > Smc5-Smc6 complex
Identifier: 14.3.6
Parent bin: DNA damage response > homologous recombination repair (HR)
Child terms with annotated genes: DNA damage response > homologous recombination repair (HR) > Smc5-Smc6 complex > NSE2-SMC5-SMC6 subcomplex (4); DNA damage response > homologous recombination repair (HR) > Smc5-Smc6 complex > NSE1-NSE3-NSE4 subcomplex (6); DNA damage response > homologous recombination repair (HR) > Smc5-Smc6 complex > NSE5-NSE6 subcomplex (4)
